Organism: Oryza brachyantha
Source: MapMan bin assignment (PLAZA 5.0)

Genes assigned to this bin (4):
- LOC102711901 (BTB/POZ and MATH domain-containing protein 3-like)
- LOC102717077 (BTB/POZ and MATH domain-containing protein 4)
- OB03G43880
- OB07G30000

MapMan bin: Protein homeostasis > ubiquitin-proteasome system > ubiquitin-fold protein conjugation > Cullin-based ubiquitylation complexes > CUL3-BTB E3 ubiquitin ligase complexes > BTB/POZ substrate adaptor activities > substrate adaptor (BPM)
Identifier: 19.2.2.8.2.2.6
Parent bin: Protein homeostasis > ubiquitin-proteasome system > ubiquitin-fold protein conjugation > Cullin-based ubiquitylation complexes > CUL3-BTB E3 ubiquitin ligase complexes > BTB/POZ substrate adaptor activities
